Gut microbiome atlas model msp_1250: Phenylalanine, tyrosine and tryptophan biosynthesis
Organism: Drancourtella sp. An12 & An57 (metagenomic species pangenome msp_1250)
9 reactions.
The model file names no subsystems; reactions are grouped by the subsystem or pathway that their identifiers have in BiGG, VMH, KEGG or MetaCyc, so a group may be only a fragment of its pathway.

1. L-Arogenate hydro-lyase (decarboxylating) (rxn00490), EC 4.2.1.51, 4.2.1.91
   H+ + Pretyrosine → H2O + CO2 + L-Phenylalanine  (cytosol)

2. Phosphoenolpyruvate:D-erythrose-4-phosphate (rxn01332), EC 2.5.1.54, 4.1.2.15
   H2O + Phosphoenolpyruvate + D-Erythrose4-phosphate → Phosphate + H+ + DAHP  (cytosol)

3. 2-Dehydro-3-deoxy-D-arabino-heptonate 7-phosphate phosphate-lyase (rxn02212), EC 4.2.3.4, 4.6.1.3
   DAHP → Phosphate + H+ + 5-Dehydroquinate  (cytosol)

4. ATP:shikimate 3-phosphotransferase (rxn01739), EC 2.7.1.71
   ATP + Shikimate → ADP + 3-phosphoshikimate  (cytosol)

5. Phosphoenolpyruvate:3-phosphoshikimate (rxn02476), EC 2.5.1.19
   Phosphoenolpyruvate + 3-phosphoshikimate ⇌ Phosphate + H+ + 5-O--1-Carboxyvinyl-3-phosphoshikimate  (cytosol)

6. 5-O-(1-Carboxyvinyl)-3-phosphoshikimate phosphate-lyase (rxn01255), EC 4.2.3.5
   5-O--1-Carboxyvinyl-3-phosphoshikimate → Phosphate + H+ + Chorismate  (cytosol)

7. Chorismate pyruvatemutase (rxn01256), EC 5.4.99.5
   Chorismate → Prephenate  (cytosol)

8. Prephenate hydro-lyase (decarboxylating) (rxn01000), EC 4.2.1.51, 4.2.1.91
   H+ + Prephenate → H2O + CO2 + Phenylpyruvate  (cytosol)

9. 1-(2-Carboxyphenylamino)-1-deoxy-D-ribulose-5-phosphate (rxn02507), EC 4.1.1.48
   H+ + 1-(2-carboxyphenylamino)-1-deoxyribulose 5-phosphate → H2O + CO2 + Indoleglycerol phosphate  (cytosol)